One subsystem of EMBL GEMs Clostridium frigidicarnis DSM 12271, a genome-scale metabolic model of Clostridium frigidicarnis DSM 12271: 4 reactions.
The model file names no subsystems; reactions are grouped by the subsystem or pathway that their identifiers have in BiGG, VMH, KEGG or MetaCyc, so a group may be only a fragment of its pathway.

1. Galactosyltransferase LPS O antigen biosynthesis
   Undecaprenyl phosphate + UDPgalactose => UMP + Undecaprenyl-diphosphate-galactose  (cytosol)

2. Rhamnosyl transferase LPS O antigen biosynthesis
   DTDP-L-rhamnose + Undecaprenyl-diphosphate-galactose => DTDP + H+ + Undecaprenyl-diphosphate-galactose-rhamnose  (cytosol)

3. Mannosyl transferase LPS O antigen biosynthesis
   GDP-D-mannose + Undecaprenyl-diphosphate-galactose-rhamnose => GDP + H+ + Undecaprenyl-diphosphate-galactose-rhamnose-mannose  (cytosol)

4. Abequosyl transferase LPS O antigen biosynthesis
   Undecaprenyl-diphosphate-galactose-rhamnose-mannose + CDP-abequose => CDP + H+ + Undecaprenyl diphosphate galactose-rhamnose-mannose-abequose  (cytosol)

Subsystem: Lipopolysaccharide Biosynthesis / Recycling